One subsystem of Gut microbiome atlas model msp_0085, a genome-scale metabolic model of unclassified Eisenbergiella (metagenomic species pangenome msp_0085): 3 reactions.
The model file names no subsystems; reactions are grouped by the subsystem or pathway that their identifiers have in BiGG, VMH, KEGG or MetaCyc, so a group may be only a fragment of its pathway.

reaction | equation | compartment | EC | gene rule | PMID
octanoyl-[acp]:protein N6-octanoyltransferase | Octanoyl-ACP + Apoprotein -> H+ + ACP + Protein N6-(octanoyl)lysine | cytosol | 2.3.1.181 | - | -
ATP:lipoate adenylyltransferase | ATP + H+ + Lipoate <-> PPi + Lipoyl-AMP | cytosol | 2.7.7.63 | - | -
rxn07585 | Lipoyl-AMP + Apoprotein -> AMP + H+ + Protein N6-(lipoyl)lysine | cytosol | 2.7.7.63 | - | -

Subsystem: Lipoic acid metabolism